# Vesicle trafficking > post-Golgi trafficking > clathrin coated vesicle (CCV) machinery > AP-3 cargo adaptor complex > large subunit beta (AP3B)

Organism: Triticum turgidum
Source: MapMan bin assignment (PLAZA 5.0)

Genes assigned to this bin (2):
- TRITD3Av1G284360
- TRITD3Bv1G279800

Identifier: 22.3.1.4.2
Parent bin: Vesicle trafficking > post-Golgi trafficking > clathrin coated vesicle (CCV) machinery > AP-3 cargo adaptor complex
